MapMan bin: Protein biosynthesis > organelle machinery > mitochondrial ribosome > mitochondrial ribosome-associated proteins > regulatory protein (PPR336)
Species: Ceratophyllum demersum
Database: MapMan bin assignment (PLAZA 5.0)
Identifier: 17.7.1.3.2
Parent bin: Protein biosynthesis > organelle machinery > mitochondrial ribosome > mitochondrial ribosome-associated proteins

Genes assigned to this bin (1):
- CDE01G0633
